Amino acids and related molecules in Geobacillus thermoleovorans KCTC 3570
Subsystem of EMBL GEMs Geobacillus thermoleovorans KCTC 3570, a genome-scale metabolic model of Geobacillus thermoleovorans KCTC 3570. It holds 24 reactions and 22 genes.
The model file names no subsystems; reactions are grouped by the subsystem or pathway that their identifiers have in BiGG, VMH, KEGG or MetaCyc, so a group may be only a fragment of its pathway.

reaction | equation | compartment | EC | gene rule | PMID
APATi: Tetrahydrodipicolinate acetyltransferase | Acetyl-CoA + H2O + 2,3,4,5-Tetrahydrodipicolinate → CoA + N Acetyl L 2 amino 6 oxopimelate | cytosol | 2.3.1.-, 2.3.1.89 | dapD | -
APTA1i: Acetyl L L diaminopimelate aminotransferase | L-Glutamate + N Acetyl L 2 amino 6 oxopimelate → 2-Oxoglutarate + N6 Acetyl LL 2 6 diaminopimelate | cytosol | - | GT3570_RS04880 | -
ADPDA: N6 acetyl LL 2 6 diaminoheptanedioate amidohydrolase | H2O + N6 Acetyl LL 2 6 diaminopimelate ⇌ LL-2,6-Diaminoheptanedioate + Acetate | cytosol | - | GT3570_RS04955 | -
ORNTA_1: Ornithine transaminase | 2-Oxoglutarate + L Ornithine → L-Glutamate + L-Glutamate 5-semialdehyde | cytosol | 2.6.1.13 | GT3570_RS00960 | -
HSTPTr: Histidinol phosphate transaminase | L-Glutamate + 3-(Imidazol-4-yl)-2-oxopropyl phosphate → 2-Oxoglutarate + H+ + L-Histidinol phosphate | cytosol | 2.6.1.9 | hisC or hisH | -
ORNTAC_1: Ornithine transacetylase | N2-Acetyl-L-ornithine + L-Glutamate ⇌ N-Acetyl-L-glutamate + L Ornithine | cytosol | 2.3.1.35 | argJ | -
OCBT_1: Ornithine carbamoyltransferase | Carbamoyl phosphate + L Ornithine ⇌ L-Citrulline + H+ + Phosphate | cytosol | 2.1.3.3 | argF | -
ARGN_1: Arginase | L-Arginine + H2O → Urea + L Ornithine | cytosol | 3.5.3.1 | rocF | -
DHAD3: Dihydroxy acid dehydratase  2 3 dihydroxy 3 methylpentanoate | (R)-2,3-Dihydroxy-3-methylpentanoate → H2O + R 2 Oxo 3 methylpentanoate | cytosol | - | ilvD | -
ILEDHr: Isoleucine dehydrogenase | H2O + L-Isoleucine + NAD+ ⇌ H+ + NADH + Ammonium + R 2 Oxo 3 methylpentanoate | cytosol | 1.4.1.20, 1.4.1.9 | GT3570_RS11300 | -
DM1PE: 2 3 diketo 5 methylthiopentyl 1 phosphate enolase | 2,3-diketo-5-methylthio-1-phosphopentane ⇌ H+ + 2 hydroxy 3 keto 5 methylthiopentenyl 1 phosphate | cytosol | 3.1.3.77, 5.3.2.5 | mtnW | -
HKM1PP: 2 hydroxy 3 keto 5 methylthiopentenyl 1 phosphate phophatase | H2O + 2 hydroxy 3 keto 5 methylthiopentenyl 1 phosphate → H+ + Phosphate + 1 2 dihydroxy 3 keto 5 methylthiopentene | cytosol | - | mtnX | -
HIBD: 3 hydroxyisobutyrate dehydrogenase | NAD+ + 3-Hydroxy-2-methylpropanoate → H+ + NADH + 2R 2 Methyl 3 oxopropanoate | cytosol | - | - | -
IG3PS_1: Imidazole glycerol 3 phosphate synthase | L-Glutamine + 5-[(5-phospho-1-deoxyribulos-1-ylamino)methylideneamino]-1-(5-phosphoribosyl)imidazole-4-carboxamide → 5-Amino-1-(5-Phospho-D-ribosyl)imidazole-4-carboxamide + D-erythro-1-(Imidazol-4-yl)glycerol 3-phosphate + L-Glutamate + 2 H+ | cytosol | 2.4.2.-, 4.1.3.-, 4.3.2. | hisF | -
IGPDH_1: Imidazoleglycerol phosphate dehydratase | D-erythro-1-(Imidazol-4-yl)glycerol 3-phosphate + H+ → H2O + 3-(Imidazol-4-yl)-2-oxopropyl phosphate | cytosol | 4.2.1.19 | hisB | -
IZPN_1: Imidazolonepropionase | H2O + 4-Imidazolone-5-propanoate → N-Formimidoyl-L-glutamate | cytosol | 3.5.2, 3.5.2.7 | hutI | -
METSR_R1: L methionine R oxide reductase  trdrd | Reduced thioredoxin + L methionine R oxide → H2O + L-Methionine + Oxidized thioredoxin | cytosol | - | - | -
METSR_S2: L methionine S oxide reductase  H2O2 | Hydrogen peroxide + L-Methionine → H2O + L Methionine S oxide | cytosol | - | msrA | -
METSR_S1: L methionine S oxide reductase  trdrd | Reduced thioredoxin + L Methionine S oxide → H2O + L-Methionine + Oxidized thioredoxin | cytosol | 1.8.4.13, 1.8.4.14 | msrA | -
MMSDHir: Methylmalonate semialdehyde dehydrogenase  acylating | CoA + NAD+ + S Methylmalonate semialdehyde → CO2 + NADH + Propanoyl-CoA | cytosol | - | GT3570_RS08970 | -
PRAMPC_1: Phosphoribosyl AMP cyclohydrolase | H+ + H2O + 1-(5-Phosphoribosyl)-AMP → 1-(5-Phosphoribosyl)-5-[(5-phosphoribosylamino)methylideneamino]imidazole-4-carboxamide | cytosol | 3.5.4.19 | hisIE | -
SHSL3: O succinylhomoserine lyase  methanethiol | O-Succinyl-L-homoserine + Methanethiol → H+ + L-Methionine + Succinate | cytosol | 4.2.99.9 | GT3570_RS04220 | -
TRPAS1: Tryptophanase  L cysteine | L-Cysteine + H2O → H+ + Hydrogen sulfide + Ammonium + Pyruvate | cytosol | 4.4.1.1, 4.4.1.28, 4.4.1.8 | GT3570_RS12440 | -
UNK5: 2 keto 4 methylthiobutyrate transamination | L-Aspartate + 2-keto-4-methylthiobutyrate → L-Methionine + Oxaloacetate | cytosol | - | GT3570_RS04585 | -